KBase model GCF_001010805.1: Streptomycin biosynthesis
Organism: Spongiibacter sp. IMCC21906
6 reactions and 4 genes.
The model file names no subsystems; reactions are grouped by the subsystem or pathway that their identifiers have in BiGG, VMH, KEGG or MetaCyc, so a group may be only a fragment of its pathway.

1. dTTP:alpha-D-glucose-1-phosphate thymidylyltransferase, EC 2.7.7.24
   Glucose-1-phosphate + TTP <=> PPi + dTDPglucose  (cytosol)
   Genes: IMCC21906_RS07475

2. dTDPglucose 4,6-hydro-lyase, EC 4.2.1.46
   dTDPglucose => H2O + dTDP-4-oxo-6-deoxy-D-glucose  (cytosol)

3. dTDP-4-dehydro-6-deoxy-D-glucose 3,5-epimerase, EC 5.1.3.13
   dTDP-4-oxo-6-deoxy-D-glucose => dTDP-4-oxo-L-rhamnose  (cytosol)

4. dTDP-6-deoxy-L-mannose:NADP+ 4-oxidoreductase, EC 1.1.1.133
   NADP + dTDP-rhamnose <=> NADPH + H+ + dTDP-4-oxo-L-rhamnose  (cytosol)
   Genes: IMCC21906_RS04630

5. 1D-myo-Inositol 3-phosphate phosphohydrolase, EC 3.1.3.25
   H2O + Inositol 3-phosphate => Phosphate + L-Inositol  (cytosol)
   Genes: IMCC21906_RS09330

6. ATP:D-glucose 6-phosphotransferase, EC 2.7.1.1, 2.7.1.2
   ATP + D-Glucose <=> ADP + H+ + D-glucose-6-phosphate  (cytosol)
   Genes: IMCC21906_RS14955

Genes: IMCC21906_RS07475, IMCC21906_RS09330, IMCC21906_RS14955, IMCC21906_RS04630